Organism: Hymenobacter ginkgonis. Proteins placed by automatic annotation (unreviewed entries).

Sub-pathway: (R)-pantoate from 3-methyl-2-oxobutanoate
Step 1 of 2: 3-methyl-2-oxobutanoate hydroxymethyltransferase (EC 2.1.2.11). Genes: panB (GO988_13795, A0A7K1TG72)
  (6R)-5,10-methylene-5,6,7,8-tetrahydrofolate + 3-methyl-2-oxobutanoate + H2O = 2-dehydropantoate + (6S)-5,6,7,8-tetrahydrofolate [RHEA:11824]

Sub-pathway: beta-alanine from L-aspartate
Step 1 of 1: aspartate 1-decarboxylase (EC 4.1.1.11). Genes: panD (GO988_07370, A0A7K1TD79)
  L-aspartate + H(+) = beta-alanine + CO2 [RHEA:19497]

Sub-pathway: (R)-pantothenate from (R)-pantoate and beta-alanine
Step 1 of 1: pantoate--beta-alanine ligase (AMP-forming) (EC 6.3.2.1). Genes: panC (GO988_08005, A0A7K1TCZ8)
  (R)-pantoate + beta-alanine + ATP = (R)-pantothenate + AMP + diphosphate + H(+) [RHEA:10912]

Pathway: (R)-pantothenate biosynthesis (cofactor biosynthesis) in Hymenobacter ginkgonis.
